# Valine, leucine and isoleucine degradation - Paenibacillus sophorae
KEGG pathway psop00280
Organism: Paenibacillus sophorae (Prokaryotes > Bacteria > Bacilli > Paenibacillus)
The steps and any description are KEGG's general ones. This genome's genes are matched to them by orthology.
Class: Metabolism > Amino acid metabolism

[Reactions]
  L-Leucine <=> 4-Methyl-2-oxopentanoate. L-Leucine + 2-Oxoglutarate <=> 4-Methyl-2-oxopentanoate + L-Glutamate (R01090, EC 2.6.1.42). Catalysed by branched-chain amino acid aminotransferase: ilvE (KP014_24785).
  4-Methyl-2-oxopentanoate + Thiamin diphosphate => 3-Methyl-1-hydroxybutyl-ThPP. 4-Methyl-2-oxopentanoate + Thiamin diphosphate <=> 3-Methyl-1-hydroxybutyl-ThPP + CO2 (R07601, EC 1.2.4.4). Catalysed by 2-oxoisovalerate dehydrogenase E1 component subunit alpha: KP014_22830; 2-oxoisovalerate dehydrogenase E1 component subunit beta: KP014_22825.
  3-Methyl-1-hydroxybutyl-ThPP + Enzyme N6-(lipoyl)lysine <=> [Dihydrolipoyllysine-residue (2-methylpropanoyl)transferase] S-(3-methylbutanoyl)dihydrolipoyllysine + Thiamin diphosphate (R07602, EC 1.2.4.4). Catalysed by 2-oxoisovalerate dehydrogenase E1 component subunit alpha: KP014_22830; 2-oxoisovalerate dehydrogenase E1 component subunit beta: KP014_22825.
  [Dihydrolipoyllysine-residue (2-methylpropanoyl)transferase] S-(3-methylbutanoyl)dihydrolipoyllysine => 3-Methylbutanoyl-CoA + Enzyme N6-(dihydrolipoyl)lysine. 3-Methylbutanoyl-CoA + Enzyme N6-(dihydrolipoyl)lysine <=> CoA + [Dihydrolipoyllysine-residue (2-methylpropanoyl)transferase] S-(3-methylbutanoyl)dihydrolipoyllysine (R04097, EC 2.3.1.168). Catalysed by 2-oxoisovalerate dehydrogenase E2 component (dihydrolipoyl transacylase): KP014_22820.
  Enzyme N6-(dihydrolipoyl)lysine => Enzyme N6-(lipoyl)lysine. Enzyme N6-(dihydrolipoyl)lysine + NAD+ <=> Enzyme N6-(lipoyl)lysine + NADH + H+ (R07618, EC 1.8.1.4). Catalysed by dihydrolipoyl dehydrogenase: lpdA (KP014_22835), lpdA (KP014_26425), lpdA (KP014_18995).
  L-Leucine <=> 4-Methyl-2-oxopentanoate. L-Leucine + H2O + NAD+ <=> 4-Methyl-2-oxopentanoate + Ammonia + NADH + H+ (R01088, EC 1.4.1.9). Catalysed by leucine dehydrogenase: KP014_08180, KP014_18685.
  3-Methyl-2-oxobutanoic acid + Thiamin diphosphate => 2-Methyl-1-hydroxypropyl-ThPP. 3-Methyl-2-oxobutanoic acid + Thiamin diphosphate <=> 2-Methyl-1-hydroxypropyl-ThPP + CO2 (R07599, EC 1.2.4.4). Catalysed by 2-oxoisovalerate dehydrogenase E1 component subunit alpha: KP014_22830; 2-oxoisovalerate dehydrogenase E1 component subunit beta: KP014_22825.
  2-Methyl-1-hydroxypropyl-ThPP + Enzyme N6-(lipoyl)lysine <=> [Dihydrolipoyllysine-residue (2-methylpropanoyl)transferase] S-(2-methylpropanoyl)dihydrolipoyllysine + Thiamin diphosphate (R07600, EC 1.2.4.4). Catalysed by 2-oxoisovalerate dehydrogenase E1 component subunit alpha: KP014_22830; 2-oxoisovalerate dehydrogenase E1 component subunit beta: KP014_22825.
  (S)-3-Methyl-2-oxopentanoic acid + Thiamin diphosphate => 2-Methyl-1-hydroxybutyl-ThPP. (S)-3-Methyl-2-oxopentanoic acid + Thiamin diphosphate <=> 2-Methyl-1-hydroxybutyl-ThPP + CO2 (R07603, EC 1.2.4.4). Catalysed by 2-oxoisovalerate dehydrogenase E1 component subunit alpha: KP014_22830; 2-oxoisovalerate dehydrogenase E1 component subunit beta: KP014_22825.
  Enzyme N6-(lipoyl)lysine + 2-Methyl-1-hydroxybutyl-ThPP => [Dihydrolipoyllysine-residue (2-methylpropanoyl)transferase] S-(2-methylbutanoyl)dihydrolipoyllysine + Thiamin diphosphate. 2-Methyl-1-hydroxybutyl-ThPP + Enzyme N6-(lipoyl)lysine <=> [Dihydrolipoyllysine-residue (2-methylpropanoyl)transferase] S-(2-methylbutanoyl)dihydrolipoyllysine + Thiamin diphosphate (R07604, EC 1.2.4.4). Catalysed by 2-oxoisovalerate dehydrogenase E1 component subunit alpha: KP014_22830; 2-oxoisovalerate dehydrogenase E1 component subunit beta: KP014_22825.
  [Dihydrolipoyllysine-residue (2-methylpropanoyl)transferase] S-(2-methylbutanoyl)dihydrolipoyllysine => (S)-2-Methylbutanoyl-CoA + Enzyme N6-(dihydrolipoyl)lysine. (S)-2-Methylbutanoyl-CoA + Enzyme N6-(dihydrolipoyl)lysine <=> CoA + [Dihydrolipoyllysine-residue (2-methylpropanoyl)transferase] S-(2-methylbutanoyl)dihydrolipoyllysine (R03174, EC 2.3.1.168). Catalysed by 2-oxoisovalerate dehydrogenase E2 component (dihydrolipoyl transacylase): KP014_22820.
  [Dihydrolipoyllysine-residue (2-methylpropanoyl)transferase] S-(2-methylpropanoyl)dihydrolipoyllysine => 2-Methylpropanoyl-CoA + Enzyme N6-(dihydrolipoyl)lysine. 2-Methylpropanoyl-CoA + Enzyme N6-(dihydrolipoyl)lysine <=> CoA + [Dihydrolipoyllysine-residue (2-methylpropanoyl)transferase] S-(2-methylpropanoyl)dihydrolipoyllysine (R02662, EC 2.3.1.168). Catalysed by 2-oxoisovalerate dehydrogenase E2 component (dihydrolipoyl transacylase): KP014_22820.
  (S)-3-Hydroxyisobutyrate <=> (S)-Methylmalonate semialdehyde. (S)-3-Hydroxyisobutyrate + NAD+ <=> (S)-Methylmalonate semialdehyde + NADH + H+ (R05066, EC 1.1.1.31). Catalysed by 3-hydroxyisobutyrate dehydrogenase: KP014_25710.
  (S)-Methylmalonate semialdehyde => Methylmalonate. (S)-Methylmalonate semialdehyde + NAD+ + H2O <=> Methylmalonate + NADH + H+ (R03869, EC 1.2.1.3). Catalysed by aldehyde dehydrogenase (NAD+): KP014_04970.
  L-Valine <=> 3-Methyl-2-oxobutanoic acid. L-Valine + 2-Oxoglutarate <=> 3-Methyl-2-oxobutanoic acid + L-Glutamate (R01214, EC 2.6.1.42). Catalysed by branched-chain amino acid aminotransferase: ilvE.
  L-Valine <=> 3-Methyl-2-oxobutanoic acid. L-Valine + H2O + NAD+ <=> 3-Methyl-2-oxobutanoic acid + Ammonia + NADH + H+ (R01434, EC 1.4.1.9). Catalysed by leucine dehydrogenase: KP014_08180, KP014_18685.
  (R)-3-Amino-2-methylpropanoate <=> 2-Methyl-3-oxopropanoate. (R)-3-Amino-2-methylpropanoate + Pyruvate <=> 2-Methyl-3-oxopropanoate + L-Alanine (R02050, EC 2.6.1.40). Catalysed by alanine-glyoxylate transaminase / (R)-3-amino-2-methylpropionate-pyruvate transaminase: KP014_05440.
  2-Methyl-3-oxopropanoate => Propanoyl-CoA. 2-Methyl-3-oxopropanoate + CoA + NAD+ <=> Propanoyl-CoA + CO2 + NADH + H+ (R00922, EC 1.2.1.27). Catalysed by malonate-semialdehyde dehydrogenase (acetylating) / methylmalonate-semialdehyde dehydrogenase: KP014_01660.
  L-Isoleucine <=> (S)-3-Methyl-2-oxopentanoic acid. L-Isoleucine + 2-Oxoglutarate <=> (S)-3-Methyl-2-oxopentanoic acid + L-Glutamate (R02199, EC 2.6.1.42). Catalysed by branched-chain amino acid aminotransferase: ilvE.
